Cellular respiration > oxidative phosphorylation > NADH dehydrogenase complex > module P (proton translocation) > component ND5/NQO12
Solanum lycopersicum, MapMan bin assignment (MapMan store resource 539)

Identifier: 2.4.1.3.6
Parent bin: Cellular respiration > oxidative phosphorylation > NADH dehydrogenase complex > module P (proton translocation)

Genes assigned to this bin (1):
- Solyc00g500169
